Organism: Roseateles aquatilis. Proteins placed by automatic annotation (unreviewed entries).

Sub-pathway: CoA from (R)-pantothenate
Step 1 of 5: pantothenate kinase (EC 2.7.1.33). Genes: coaX (CDN99_19130, A0A246J308)
  (R)-pantothenate + ATP = (R)-4'-phosphopantothenate + ADP + H(+) [RHEA:16373]
Step 3 of 5: phosphopantothenoylcysteine decarboxylase (EC 4.1.1.36); phosphopantothenate--cysteine ligase (CTP) (EC 6.3.2.5). Genes: coaBC (CDN99_00280, A0A246JK13)
  N-[(R)-4-phosphopantothenoyl]-L-cysteine + H(+) = (R)-4'-phosphopantetheine + CO2 [RHEA:16793]
  (R)-4'-phosphopantothenate + L-cysteine + CTP = N-[(R)-4-phosphopantothenoyl]-L-cysteine + CMP + diphosphate + H(+) [RHEA:19397]
Step 4 of 5: pantetheine-phosphate adenylyltransferase (EC 2.7.7.3). Genes: coaD (CDN99_26460, A0A246IT58)
  (R)-4'-phosphopantetheine + ATP + H(+) = 3'-dephospho-CoA + diphosphate [RHEA:19801]
Step 5 of 5: dephospho-CoA kinase (EC 2.7.1.24). Genes: coaE (CDN99_25970, A0A246ITN3)
  3'-dephospho-CoA + ATP = ADP + CoA + H(+) [RHEA:18245]

Pathway: coenzyme A biosynthesis (cofactor biosynthesis) in Roseateles aquatilis.
